Siroheme biosynthesis in Halobacillus halophilus DSM 2266

Class: Porphyrin-containing compound metabolism. Proteins placed by automatic annotation (unreviewed entries).

Sub-pathway: sirohydrochlorin from precorrin-2
Step 1 of 1: precorrin-2 dehydrogenase (EC 1.3.1.76). Genes: sirC (HBHAL_2680, I0JLL0)
  precorrin-2 + NAD(+) = sirohydrochlorin + NADH + 2 H(+) [RHEA:15613]
